EMBL GEMs Pedobacter ruber DSM 24536: genome-scale metabolic model of Pedobacter ruber DSM 24536
Built automatically with CarveMe from the RefSeq genome (Machado et al. 2018, PMID 30192979).

The model has 1473 reactions, 1095 metabolites and 643 genes. Metabolites by compartment: cytosol 787, periplasm 170, extracellular space 138.
The model file names no subsystems; reactions are grouped by the subsystem or pathway that their identifiers have in BiGG, VMH, KEGG or MetaCyc, so a group may be only a fragment of its pathway.

Subsystems (reactions, genes):
- Exchange and demand reactions: 137, 0
- Glycerophospholipid metabolism: 116, 13
- Cofactor and Prosthetic Group Biosynthesis: 111, 93
- Cell Envelope Biosynthesis: 101, 38
- Nucleotide Salvage Pathway: 92, 45
- Transport, Inner Membrane: 82, 32
- Alternate Carbon Metabolism: 68, 63
- Transport, Outer Membrane Porin: 65, 4
- Transport: 49, 23
- Membrane Lipid Metabolism: 43, 22
- Lipopolysaccharide Biosynthesis / Recycling: 43, 22
- Transport, extracellular: 40, 19
- Inorganic Ion Transport and Metabolism: 26, 12
- Murein Recycling: 24, 13
- Arginine and proline metabolism: 24, 21
- Purine and Pyrimidine Biosynthesis: 23, 23
- Glycolysis / Gluconeogenesis: 22, 32
- Methionine Metabolism: 20, 17
- Tyrosine, Tryptophan, and Phenylalanine Metabolism: 19, 18
- Valine, leucine, and isoleucine metabolism: 18, 16
- Reactions with no subsystem: 18, 13
- Lysine metabolism: 16, 8
- Transport, Outer Membrane: 16, 9
- Cysteine Metabolism: 13, 17
- Oxidative Phosphorylation: 13, 20
- Murein Biosynthesis: 12, 8
- Threonine and Lysine Metabolism: 12, 16
- Histidine metabolism: 11, 13
- Amino acids and related molecules: 10, 7
- Folate Metabolism: 10, 8
- Pentose phosphate pathway: 10, 11
- Membrane Metabolism: 10, 0
- Citric Acid Cycle: 9, 11
- Nitrogen metabolism: 9, 7
- Lipids: 7, 7
- Glycine and Serine Metabolism: 7, 10
- Alanine and Aspartate Metabolism: 6, 9
- Anaplerotic Reactions: 6, 7
- NAD Metabolism: 6, 4
- 4 hydroxyphenylacetate catabolism: 5, 3
- Pyrimidine metabolism: 5, 4
- Vitamins and Cofactor Biosynthesis: 5, 6
- Central Metabolism: 5, 10
- Glutamate metabolism: 5, 5
- Pyruvate metabolism: 4, 2
- Lysine biosynthesis: 4, 3
- Nucleotide Metabolism: 4, 4
- Sulfur metabolism: 4, 2
- Methylglyoxal Metabolism: 4, 4
- Valine, leucine and isoleucine degradation: 4, 2
- Fatty acid synthesis: 4, 2
- Aromatic Acid Breakdown: 3, 2
- Riboflavin metabolism: 3, 3
- Butanoate metabolism: 3, 4
- TCA cycle: 3, 4
- Amino Acid Metabolism: 3, 2
- Membrane bioenergetics: 3, 2
- Fatty Acid Metabolism: 3, 0
- Glyoxylate and dicarboxylate metabolism: 3, 4
- Glycine, serine, alanine, and threonine metabolism: 3, 3
- Aromatic Compounds Degradation, B Ketoadipate pathway: 3, 2
- Tyrosine metabolism: 2, 1
- Fatty Acid Degradation: 2, 3
- Propanoate metabolism: 2, 4
- Nucleotides and nucleic acids: 2, 1
- Nucleotides: 2, 3
- Redox Metabolism: 2, 4
- Carbohydrates and related molecules: 2, 1
- cyanophycin metabolism: 2, 2
- Putative Transporters: 2, 1
- Biomass and maintenance functions: 2, 3
- Gluconeogenesis: 2, 1
- Respiration: 2, 2
- Fructose and mannose metabolism: 2, 2
- Aromatic Compound degradation: 2, 1
- Xylan Metabolism: 2, 1
- Urea cycle and metabolism of amino groups: 1, 1
- Pyruvate Met: 1, 1
- IMP Biosynthesis: 1, 2
- Phenylalanine, tyrosine and tryptophan biosynthesis: 1, 2
- Urea cycle/amino group metabolism: 1, 1
- Transport, ABC system: 1, 0
- Alternate Carbon and Nitrogen source, Amines and Polyamines Metabolism: 1, 1
- Purine metabolism: 1, 1
- Folate biosynthesis: 1, 2
- UTP/CTP de novo Synthesis: 1, 1
- Tetrahydrobiopterin: 1, 0
- Fatty acid activation: 1, 2
- Phosphate and sulfur: 1, 0
- Iron uptake and metabolism: 1, 0
- Energy Metabolism: 1, 0
- Glycolysis: 1, 2
- Galactose metabolism: 1, 0
- Glycine, serine and threonine metabolism: 1, 0
- One carbon pool by folate: 1, 2
- Glycerolipid metabolism: 1, 2
- Glyoxylate Metabolism: 1, 1
- Other Amino Acid Metabolism: 1, 1
- Terpenoid backbone biosynthesis: 1, 1
- Fatty acid elongation: 1, 2
- Respiratory chain: 1, 1
- Polyprenyl Metabolism: 1, 0
- Inositol phosphate metabolism: 1, 1
- 1 2 Propanediol Catabolism: 1, 0
- Other: 1, 0
- Glutathione metabolism: 1, 0
- Homogentisate Pathway: 1, 1
- Vitamin B6 metabolism: 1, 1
- Pyridoxine Metabolism: 1, 1
- Secondary transporters: 1, 0
- Cofactor and Prosthetic Group Metabolism: 1, 2
- Aminosugar metabolism: 1, 1

Biomass reaction Biomass reaction: 0.000215957 10-Formyltetrahydrofolate + 0.497466 L-Alanine + 0.000215957 S-Adenosyl-L-methionine + 0.286451 L-Arginine + 0.233442 L-Asparagine + 0.233442 L-Aspartate + 52.4155 ATP + 0.00504062 Calcium + 0.00504062 Chloride + 0.000557809 Coenzyme A + 9.68419e-05 Co2+ + 0.129292 CTP + 0.000686609 Cu2+ + 0.0886878 L-Cysteine + 0.0253397 DATP + 0.0261638 DCTP + 0.0261638 DGTP + 0.0253397 DTTP + 0.000215957 Flavin adenine dinucleotide oxidized + 0.00650293 Fe2+ + 0.00756142 Fe3+ + 0.254849 L-Glutamine + 0.254849 L-Glutamate + 0.59329 Glycine + 0.208303 GTP + 47.0666 H2O + 0.0917461 L-Histidine + 0.281354 L-Isoleucine + 0.189029 Potassium + 0.436303 L-Leucine + 0.332324 L-Lysine + 0.148832 L-Methionine + 0.00840103 Magnesium + 0.000215957 5,10-Methylenetetrahydrofolate + 0.000669178 Mn2+ + 9.68419e-05 Menaquinol 8 + 0.00177318 Nicotinamide adenine dinucleotide + 0.000432883 Nicotinamide adenine dinucleotide phosphate + 0.179414 L-Phenylalanine + 0.214074 L-Proline + 0.000215957 Pyridoxal 5'-phosphate + 0.000215957 Riboflavin + 0.208977 L-Serine + 0.004201 Sulfate + 0.000215957 5,6,7,8-Tetrahydrofolate + 0.000215957 Thiamine diphosphate + 0.245675 L-Threonine + 0.0550478 L-Tryptophan + 0.133541 L-Tyrosine + 0.0968419 Undecaprenyl-diphospho-N-acetylmuramoyl-(N-acetylglucosamine)-L-ala-D-glu-meso-2,6-diaminopimeloyl-D-ala-D-ala + 0.139553 UTP + 0.409798 L-Valine + 0.000330231 Zinc => 52.2462 ADP + 52.2462 H+ + 52.242 Phosphate + 0.749462 Diphosphate